Gluconeogenesis in Crossiella cryophila

Class: Carbohydrate biosynthesis. Proteins placed by automatic annotation (unreviewed entries).

Member: phosphoenolpyruvate carboxykinase (GTP) (EC 4.1.1.32). Genes: pckG (HNR67_000990, A0A7W7FR61)
  oxaloacetate + GTP = phosphoenolpyruvate + GDP + CO2 [RHEA:10388]
Member: fructose-bisphosphatase (EC 3.1.3.11). Genes: HNR67_000191 (A0A7W7C6I4)
  beta-D-fructose 1,6-bisphosphate + H2O = beta-D-fructose 6-phosphate + phosphate [RHEA:11064]
Member: triose-phosphate isomerase (EC 5.3.1.1). Genes: tpiA (HNR67_003803, A0A7W7CAV2)
  D-glyceraldehyde 3-phosphate = dihydroxyacetone phosphate [RHEA:18585]
Member: pyruvate carboxylase (EC 6.4.1.1). Genes: HNR67_008234 (A0A7W7FX12)
  hydrogencarbonate + pyruvate + ATP = oxaloacetate + ADP + phosphate + H(+) [RHEA:20844]
